Organism: Sus scrofa

Receptors in cell-cell communication lists:
- NOTCH1: listed by ConnectomeDB2025; inferred from the human pair; PMID 16492672
- NOTCH2: listed by ConnectomeDB2025; inferred from the human pair; PMID 32293074

Ligand: MFAP5